External stimuli response > light > UV-A/blue light > zeitlupe-mediated photoperception > regulator protein (GIGANTEA)
Setaria italica, MapMan bin assignment (PLAZA 5.0)

Identifier: 26.1.2.3.2
Parent bin: External stimuli response > light > UV-A/blue light > zeitlupe-mediated photoperception

Genes assigned to this bin (1):
- Seita.5G129500
